Citrate cycle (TCA cycle) - Candidatus Electronema aureum
KEGG pathway eaq00020
Organism: Candidatus Electronema aureum (Prokaryotes > Bacteria > Thermodesulfobacteriota > Electronema)
Derived from the reference map by orthology, which does not show that the pathway is active here.
Only part of this genome's gene assignments is listed here.
Class: Metabolism > Carbohydrate metabolism

The citrate cycle (TCA cycle, Krebs cycle) is an important aerobic pathway for the final steps of the oxidation of carbohydrates and fatty acids. The cycle starts with acetyl-CoA, the activated form of acetate, derived from glycolysis and pyruvate oxidation for carbohydrates and from beta oxidation of fatty acids. The two-carbon acetyl group in acetyl-CoA is transferred to the four-carbon compound of oxaloacetate to form the six-carbon compound of citrate. In a series of reactions two carbons in citrate are oxidized to CO2 and the reaction pathway supplies NADH for use in the oxidative phosphorylation and other metabolic processes. The pathway also supplies important precursor metabolites including 2-oxoglutarate. At the end of the cycle the remaining four-carbon part is transformed back to oxaloacetate. According to the genome sequence data, many organisms seem to lack genes for the full cycle, but contain genes for specific segments.

## Reactions
Acetyl-CoA + Oxaloacetate <=> Citrate. Citrate + CoA <=> Acetyl-CoA + H2O + Oxaloacetate (R00351, EC 2.3.3.1). Catalysed by citrate synthase: LDFHOB_11135.
(S)-Malate <=> Oxaloacetate. (S)-Malate + NAD+ <=> Oxaloacetate + NADH + H+ (R00342, EC 1.1.1.37). Catalysed by malate dehydrogenase: mdh (LDFHOB_04955).
Pyruvate <=> Acetyl-CoA. 2 Reduced ferredoxin + Acetyl-CoA + CO2 + 2 H+ <=> 2 Oxidized ferredoxin + Pyruvate + CoA (R01196, EC 1.2.7.1). Catalysed by pyruvate-ferredoxin/flavodoxin oxidoreductase: nifJ (LDFHOB_09800).

## Modules complete in this genome
Citrate cycle, first carbon oxidation, oxaloacetate => 2-oxoglutarate (M00010)
Pyruvate oxidation, pyruvate => acetyl-CoA (M00307)
